# Protein biosynthesis > organelle machinery > mitochondrial ribosome > small ribosomal subunit proteome > component mtRPS9

Organism: Daucus carota
Source: MapMan bin assignment (PLAZA 5.0)

Genes assigned to this bin (1):
- DCAR_027497

Identifier: 17.7.1.2.7
Parent bin: Protein biosynthesis > organelle machinery > mitochondrial ribosome > small ribosomal subunit proteome
